L-serine biosynthesis in Antarctobacter albus

Class: Amino-acid biosynthesis. Proteins placed by automatic annotation (unreviewed entries).

Sub-pathway: L-serine from 3-phospho-D-glycerate
Step 1 of 3: phosphoglycerate dehydrogenase (EC 1.1.1.95). Genes: OA50_02111 (A0A0B3RPL1)
  (2R)-3-phosphoglycerate + NAD(+) = 3-phosphooxypyruvate + NADH + H(+) [RHEA:12641]
Step 2 of 3: phosphoserine transaminase (EC 2.6.1.52). Genes: OA50_02110 (A0A0B3SRK4)
  O-phospho-L-serine + 2-oxoglutarate = 3-phosphooxypyruvate + L-glutamate [RHEA:14329]
Step 3 of 3: phosphoserine phosphatase (EC 3.1.3.3). Genes: OA50_05606 (A0A0B3RSZ2)
  O-phospho-D-serine + H2O = D-serine + phosphate [RHEA:24873]
  O-phospho-L-serine + H2O = L-serine + phosphate [RHEA:21208]
